Organism: Trochodendron aralioides
Source: MapMan bin assignment (PLAZA 5.0)

Genes assigned to this bin (2):
- TAR622G0437
- TAR629G0435

MapMan bin: Lipid metabolism > lipid degradation > fatty acid degradation > alpha-oxidation > alpha dioxygenase
Identifier: 5.7.3.4.1
Parent bin: Lipid metabolism > lipid degradation > fatty acid degradation > alpha-oxidation
